Ubiquinone and other terpenoid-quinone biosynthesis - Marinobacterium aestuarii
KEGG pathway mars00130
Organism: Marinobacterium aestuarii (Prokaryotes > Bacteria > other Gammaproteobacteria > Marinobacterium)
Genes are placed on KEGG's reference pathway by orthology. The organism may not use every step.
Class: Metabolism > Metabolism of cofactors and vitamins

Ubiquinone (UQ), also called coenzyme Q, and plastoquinone (PQ) are electron carriers in oxidative phosphorylation and photosynthesis, respectively. The quinoid nucleus of ubiquinone is derived from the shikimate pathway; 4-hydroxybenzoate is directly formed from chorismate in bacteria, while it can be formed from either chorismate or tyrosine in yeast. The following biosynthesis of terpenoid moiety involves reactions of prenylation, decarboxylation, and three hydroxylations alternating with three methylations. The order of these reactions are somewhat different between bacteria and yeast. Phylloquinone (vitamin K1), menaquinone (vitamin K2), and tocopherol (vitamin E) are fat-soluble vitamins. Phylloquinone is a compound present in all photosynthetic plants serving as a cofactor for photosystem I-mediated electron transport. Menaquinone is an obligatory component of the electron-transfer pathway in bacteria.

Ubiquinone biosynthesis, prokaryotes, chorismate (+ polyprenyl-PP) => ubiquinol (module M00117, complete in this genome)
1. Chorismate <=> 4-Hydroxybenzoate. 4-Hydroxybenzoate + Pyruvate <=> Chorismate (R01302, EC 4.1.3.40). Catalysed by chorismate lyase: A8C75_22455.
2. 4-Hydroxybenzoate + all-trans-Polyprenyl diphosphate => 4-Hydroxy-3-polyprenylbenzoate. all-trans-Polyprenyl diphosphate + 4-Hydroxybenzoate <=> 4-Hydroxy-3-polyprenylbenzoate + Diphosphate (R05000, EC 2.5.1.39). Catalysed by 4-hydroxybenzoate polyprenyltransferase: A8C75_22460.
3. 4-Hydroxy-3-polyprenylbenzoate => 2-Polyprenylphenol. 2-Polyprenylphenol + CO2 <=> 4-Hydroxy-3-polyprenylbenzoate (R04985, EC 4.1.1.98). Catalysed by 4-hydroxy-3-polyprenylbenzoate decarboxylase: A8C75_21700; flavin prenyltransferase: A8C75_05565.
4. 2-Polyprenylphenol => 2-Polyprenyl-6-hydroxyphenol. 2-Polyprenylphenol + NADPH + H+ + Oxygen <=> 2-Polyprenyl-6-hydroxyphenol + NADP+ + H2O (R08768, EC 1.14.13.240). Catalysed by 2-polyprenylphenol 6-hydroxylase: A8C75_21610.
5. 2-Polyprenyl-6-hydroxyphenol => 2-Polyprenyl-6-methoxyphenol. 2-Polyprenyl-6-hydroxyphenol + S-Adenosyl-L-methionine <=> 2-Polyprenyl-6-methoxyphenol + S-Adenosyl-L-homocysteine (R08769, EC 2.1.1.222). Catalysed by 2-polyprenyl-6-hydroxyphenyl methylase / 3-demethylubiquinone-9 3-methyltransferase: A8C75_04990.
6. 2-Polyprenyl-6-methoxyphenol => 2-Methoxy-6-all-trans-polyprenyl-1,4-benzoquinol. 2-Polyprenyl-6-methoxyphenol + Oxygen <=> 2-Methoxy-6-all-trans-polyprenyl-1,4-benzoquinol + H2O (R12658, EC 1.14.13.-). Catalysed by 2-octaprenyl-6-methoxyphenol hydroxylase: A8C75_21615.
7. 2-Methoxy-6-all-trans-polyprenyl-1,4-benzoquinol => 5-Methoxy-2-methyl-3-(all-trans-polyprenyl)benzene-1,4-diol. S-Adenosyl-L-methionine + 2-Methoxy-6-all-trans-polyprenyl-1,4-benzoquinol <=> S-Adenosyl-L-homocysteine + 5-Methoxy-2-methyl-3-(all-trans-polyprenyl)benzene-1,4-diol (R09737, EC 2.1.1.201). Catalysed by demethylmenaquinone methyltransferase / 2-methoxy-6-polyprenyl-1,4-benzoquinol methylase: A8C75_01900.
8. 5-Methoxy-2-methyl-3-(all-trans-polyprenyl)benzene-1,4-diol => 3-Demethylubiquinol. 5-Methoxy-2-methyl-3-(all-trans-polyprenyl)benzene-1,4-diol + Reduced acceptor + Oxygen <=> 3-Demethylubiquinol + Acceptor + H2O (R12067, EC 1.14.99.60). Catalysed by 3-demethoxyubiquinol 3-hydroxylase: ubiF (A8C75_12105).
9. 3-Demethylubiquinol => Ubiquinol. S-Adenosyl-L-methionine + 3-Demethylubiquinol <=> S-Adenosyl-L-homocysteine + Ubiquinol (R12657, EC 2.1.1.64). Catalysed by 2-polyprenyl-6-hydroxyphenyl methylase / 3-demethylubiquinone-9 3-methyltransferase: A8C75_04990.

Further reactions
* Isochorismate => 2-Succinyl-5-enolpyruvyl-6-hydroxy-3-cyclohexene-1-carboxylate. Isochorismate + 2-Oxoglutarate <=> 2-Succinyl-5-enolpyruvyl-6-hydroxy-3-cyclohexene-1-carboxylate + CO2 (R08165, EC 2.2.1.9). Catalysed by 2-succinyl-5-enolpyruvyl-6-hydroxy-3-cyclohexene-1-carboxylate synthase: A8C75_00940.
* Demethylmenaquinol => Menaquinol. Demethylmenaquinol + S-Adenosyl-L-methionine <=> Menaquinol + S-Adenosyl-L-homocysteine (R09736, EC 2.1.1.163). Catalysed by demethylmenaquinone methyltransferase / 2-methoxy-6-polyprenyl-1,4-benzoquinol methylase: A8C75_01900.
* Phylloquinone => Phylloquinol. Phylloquinone + NADH + H+ <=> Phylloquinol + NAD+ (R03816, EC 1.6.5.2). Catalysed by NAD(P)H dehydrogenase (quinone): A8C75_13200.
* Links 2-Polyprenyl-3-methyl-6-methoxy-1,4-benzoquinone and 2-Polyprenyl-3-methyl-5-hydroxy-6-methoxy-1,4-benzoquinone. 2-Polyprenyl-3-methyl-6-methoxy-1,4-benzoquinone + Reduced acceptor + Oxygen <=> 2-Polyprenyl-3-methyl-5-hydroxy-6-methoxy-1,4-benzoquinone + Acceptor + H2O (R08775, EC 1.14.13.-). Catalysed by 3-demethoxyubiquinol 3-hydroxylase: ubiF.
* Menaquinone => Menaquinol. Menaquinone + H+ + NADH <=> Menaquinol + NAD+ (R02964, EC 1.6.5.2). Catalysed by NAD(P)H dehydrogenase (quinone): A8C75_13200.
* 3-(4-Hydroxyphenyl)pyruvate => Homogentisate. 3-(4-Hydroxyphenyl)pyruvate + Oxygen <=> Homogentisate + CO2 (R02521, EC 1.13.11.27). Catalysed by 4-hydroxyphenylpyruvate dioxygenase: A8C75_22545, A8C75_12330, A8C75_03885.
* 4-Hydroxybenzoyl-CoA => 4-Hydroxybenzoate. 4-Hydroxybenzoyl-CoA + H2O <=> 4-Hydroxybenzoate + CoA (R01301, EC 3.1.2.23). Catalysed by 4-hydroxybenzoyl-CoA thioesterase: A8C75_04825.
* 2-Polyprenyl-6-methoxyphenol + Oxygen <=> 2-Polyprenyl-6-methoxy-1,4-benzoquinone + H2O (R08773, EC 1.14.13.-). Catalysed by 2-octaprenyl-6-methoxyphenol hydroxylase: A8C75_21615.
* 2-Polyprenyl-6-methoxy-1,4-benzoquinone + S-Adenosyl-L-methionine <=> 2-Polyprenyl-3-methyl-6-methoxy-1,4-benzoquinone + S-Adenosyl-L-homocysteine (R08774). Catalysed by demethylmenaquinone methyltransferase / 2-methoxy-6-polyprenyl-1,4-benzoquinol methylase: A8C75_01900.

Compounds on the reference map, across all species
L-Tyrosine; 4-Hydroxybenzoate; p-Coumaroyl-CoA; Chorismate; Geranyl diphosphate; Geranylgeranyl diphosphate; Ubiquinol; trans-Cinnamate; Homogentisate; 4-Coumarate; Menaquinone; Isochorismate; 3-(4-Hydroxyphenyl)pyruvate; Phylloquinone; alpha-Tocopherol; gamma-Tocopherol; 2-Succinylbenzoate; 4-Hydroxybenzoyl-CoA; 2-Succinylbenzoyl-CoA; Phylloquinol; 1,4-Dihydroxy-2-naphthoate; (R)-3-(4-Hydroxyphenyl)lactate; 4-(beta-D-Glucosyloxy)benzoate; all-trans-Nonaprenyl diphosphate; Phytyl diphosphate; 2-Polyprenylphenol; (1R,6R)-6-Hydroxy-2-succinylcyclohexa-2,4-diene-1-carboxylate; Menaquinol; all-trans-Polyprenyl diphosphate; 4-Hydroxy-3-polyprenylbenzoate; Vitamin K1 epoxide; Spirodilactone; Geranylhydroquinone; 2-Phytyl-1,4-naphthoquinone; delta-Tocopherol; beta-Tocopherol; alpha-Tocotrienol; beta-Tocotrienol; gamma-Tocotrienol; delta-Tocotrienol; 1,4-Dihydroxy-2-naphthoyl-CoA; 2-Methyl-6-phytylquinol; 2,3-Dimethyl-5-phytylquinol; 2-Succinyl-5-enolpyruvyl-6-hydroxy-3-cyclohexene-1-carboxylate; Plastoquinol-9; Futalosine; Dehypoxanthine futalosine; Cyclic dehypoxanthine futalosine; 1,4-Dihydroxy-6-naphthoate; Shikonin; 2-Polyprenyl-6-hydroxyphenol; 2-Polyprenyl-6-methoxyphenol; 3,4-Dihydroxy-5-polyprenylbenzoate; 3-Methoxy-4-hydroxy-5-polyprenylbenzoate; 2-Methyl-6-solanyl-1,4-benzoquinol; Geranyl-hydroxybenzoate; 3''-Hydroxy-geranylhydroquinone; Deoxyshikonin; Dihydroechinofuran; Dihydroshikonofuran; Demethylmenaquinol; 2-Methoxy-6-all-trans-polyprenyl-1,4-benzoquinol; 5-Methoxy-2-methyl-3-(all-trans-polyprenyl)benzene-1,4-diol; 2,3-Epoxymenaquinone; 6-Geranylgeranyl-2-methylbenzene-1,4-diol; 6-Geranylgeranyl-2,3-dimethylbenzene-1,4-diol; 3-[(1-Carboxyvinyl)oxy]benzoate; 6-Amino-6-deoxyfutalosine; Demethylphylloquinol; 3-Demethylubiquinol; 2-Carboxy-1,4-naphthoquinone

Modules complete in this genome
* Ubiquinone biosynthesis, prokaryotes, chorismate (+ polyprenyl-PP) => ubiquinol (M00117)

Related pathways
* Oxidative phosphorylation; Phenylalanine, tyrosine and tryptophan biosynthesis; Terpenoid backbone biosynthesis
